Pathway: Base excision repair - Halobaculum roseum
KEGG pathway hre03410
Organism: Halobaculum roseum (Prokaryotes > Archaea > Methanobacteriota > Halobaculum)
Projected from a reference pathway through KEGG orthologs, so not all of it need apply to this organism.
Class: Genetic Information Processing > Replication and repair

[Genes]
- K6T36_01910: 8-oxoguanine DNA glycosylase [K03660; EC 3.2.2.-, 4.2.99.18]
- K6T36_18230: DNA-3-methyladenine glycosylase 2 [K03660; EC 3.2.2.-, 4.2.99.18]
- nth (K6T36_13790): endonuclease III [K10773; EC 3.2.2.-, 4.2.99.18]
- K6T36_14670: endonuclease III [K10773; EC 3.2.2.-, 4.2.99.18]
- K6T36_16525: endonuclease III [K10773; EC 3.2.2.-, 4.2.99.18]
- K6T36_06080: A/G-specific adenine glycosylase [K03575; EC 3.2.2.31]
- K6T36_08130: DNA polymerase sliding clamp [K04802]
- K6T36_08260: DNA polymerase sliding clamp [K04802]
- fen (K6T36_02275): flap endonuclease-1 [K04799; EC 3.1.-.-]
- K6T36_04465: ATP-dependent DNA ligase [K10747; EC 6.5.1.1, 6.5.1.6, 6.5.1.7]
- K6T36_03140: DNA-3-methyladenine glycosylase 2 family protein [K01247; EC 3.2.2.21]
- K6T36_02240: uracil-DNA glycosylase [K21929; EC 3.2.2.27]
- K6T36_10120: uracil-DNA glycosylase [K21929; EC 3.2.2.27]
- K6T36_12100: uracil-DNA glycosylase [K21929; EC 3.2.2.27]
- K6T36_12065: deoxyribonuclease IV [K01151; EC 3.1.21.2]
- K6T36_09170: DHH family phosphoesterase [K07462; EC 3.1.-.-]
- ligA (K6T36_09545): NAD-dependent DNA ligase LigA [K01972; EC 6.5.1.2]
